Organism: Morus notabilis
Source: PlantRegMap
Method: promoter scan with the factor's binding motif, no further support

Genes with the motif in their promoter (2113):
CTD, E3, Flavin-containing, G-type, L484_000008, L484_000021, L484_000031, L484_000044, L484_000045, L484_000058, L484_000059, L484_000069, L484_000073, L484_000076, L484_000085, L484_000093, L484_000096, L484_000110, L484_000117, L484_000119, L484_000132, L484_000134, L484_000140, L484_000146, L484_000153,
L484_000156, L484_000160, L484_000166, L484_000181, L484_000192, L484_000195, L484_000199, L484_000228, L484_000246, L484_000259, L484_000260, L484_000294, L484_000301, L484_000304, L484_000308, L484_000311, L484_000317, L484_000335, L484_000339, L484_000347, L484_000349, L484_000360, L484_000362, L484_000371, L484_000377,
L484_000408, L484_000416, L484_000418, L484_000433, L484_000457, L484_000459, L484_000483, L484_000485, L484_000514, L484_000521, L484_000523, L484_000526, L484_000541, L484_000550, L484_000551, L484_000552, L484_000555, L484_000560, L484_000572, L484_000581, L484_000598, L484_000618, L484_000634, L484_000635, L484_000642,
L484_000646, L484_000649, L484_000665, L484_000692, L484_000703, L484_000704, L484_000705, L484_000710, L484_000722, L484_000728, L484_000738, L484_000744, L484_000749, L484_000769, L484_000804, L484_000830, L484_000831, L484_000841, L484_000850, L484_000852, L484_000870, L484_000874, L484_000888, L484_000893, L484_000906,
L484_000923, L484_000930, L484_000940, L484_000943, L484_000948, L484_000987, L484_001013, L484_001030, L484_001076, L484_001079, L484_001107, L484_001156, L484_001195, L484_001212, L484_001244, L484_001250, L484_001260, L484_001275, L484_001277, L484_001278, L484_001280, L484_001294, L484_001295, L484_001296, L484_001297,
L484_001298, L484_001306, L484_001309, L484_001330, L484_001332, L484_001342, L484_001351, L484_001389, L484_001393, L484_001394, L484_001401, L484_001404, L484_001435, L484_001436, L484_001444, L484_001452, L484_001453, L484_001456, L484_001460, L484_001466, L484_001467, L484_001487, L484_001524, L484_001545, L484_001569,
L484_001583, L484_001587, L484_001588, L484_001593, L484_001609, L484_001646, L484_001669, L484_001680, L484_001686, L484_001708, L484_001740, L484_001742, L484_001744, L484_001752, L484_001808, L484_001811, L484_001820, L484_001841, L484_001868, L484_001895, L484_001899, L484_001911, L484_001943, L484_001994, L484_001995,
L484_002004, L484_002008, L484_002018, L484_002043, L484_002047, L484_002050, L484_002057, L484_002108, L484_002145, L484_002184, L484_002187, L484_002188, L484_002197, L484_002214, L484_002227, L484_002239, L484_002241, L484_002245, L484_002251, L484_002258, L484_002282, L484_002299, L484_002310, L484_002312, L484_002338,
L484_002346, L484_002348, L484_002363, L484_002365, L484_002371, L484_002373, L484_002376, L484_002386, L484_002396, L484_002408, L484_002428, L484_002430, L484_002500, L484_002531, L484_002553, L484_002569, L484_002585, L484_002589, L484_002593, L484_002601, L484_002649, L484_002650, L484_002664, L484_002683, L484_002694,
L484_002705, L484_002718, L484_002737, L484_002752, L484_002753, L484_002762, L484_002771, L484_002780, L484_002783, L484_002793, L484_002804, L484_002811, L484_002815, L484_002823, L484_002824, L484_002828, L484_002835, L484_002836, L484_002878, L484_002932, L484_002941, L484_002959, L484_002969, L484_002987, L484_003001,
L484_003007, L484_003014, L484_003016, L484_003031, L484_003035, L484_003040, L484_003068, L484_003071, L484_003073, L484_003083, L484_003085, L484_003087, L484_003089, L484_003103, L484_003104, L484_003108, L484_003126, L484_003127, L484_003128, L484_003167, L484_003179, L484_003194, L484_003222, L484_003235, L484_003296,
L484_003299, L484_003305, L484_003313, L484_003314, L484_003317, L484_003344, L484_003354, L484_003355, L484_003363, L484_003374, L484_003402, L484_003413, L484_003415, L484_003417, L484_003429, L484_003439, L484_003446, L484_003465, L484_003480, L484_003481, L484_003483, L484_003484, L484_003509, L484_003512, L484_003515,
L484_003520, L484_003540, L484_003550, L484_003589, L484_003617, L484_003625, L484_003626, L484_003634, L484_003637, L484_003641, L484_003648, L484_003669, L484_003675, L484_003688, L484_003699, L484_003708, L484_003744, L484_003773, L484_003779, L484_003785, L484_003796, L484_003807, L484_003825, L484_003828, L484_003834,
L484_003835, L484_003843, L484_003852, L484_003853, L484_003858, L484_003881, L484_003885, L484_003903, L484_003912, L484_003931, L484_003934, L484_003943, L484_003949, L484_003978, L484_003988, L484_003990, L484_003994, L484_004011, L484_004036, L484_004082, L484_004085, L484_004095, L484_004096, L484_004120, L484_004133,
L484_004136, L484_004164, L484_004171, L484_004175, L484_004185, L484_004205, L484_004215, L484_004218, L484_004221, L484_004247, L484_004256, L484_004268, L484_004269, L484_004272, L484_004278, L484_004280, L484_004315, L484_004325, L484_004326, L484_004344, L484_004351, L484_004355, L484_004368, L484_004371, L484_004373,
L484_004409, L484_004411, L484_004422, L484_004445, L484_004488, L484_004489, L484_004516, L484_004522, L484_004547, L484_004557, L484_004588, L484_004598, L484_004608, L484_004644, L484_004672, L484_004674, L484_004683, L484_004712, L484_004714, L484_004715, L484_004723, L484_004737, L484_004748, L484_004755, L484_004757,
L484_004771, L484_004800, L484_004816, L484_004850, L484_004864, L484_004868, L484_004869, L484_004892, L484_004899, L484_004901, L484_004903, L484_004910, L484_004911, L484_004927, L484_004937, L484_004956, L484_004976, L484_004984, L484_004993, L484_005046, L484_005047, L484_005051, L484_005096, L484_005121, L484_005133,
L484_005134, L484_005136, L484_005137, L484_005146, L484_005180, L484_005181, L484_005186, L484_005191, L484_005207, L484_005208, L484_005211, L484_005212, L484_005215, L484_005224, L484_005225, L484_005233, L484_005239, L484_005245, L484_005250, L484_005252, L484_005256, L484_005277, L484_005292, L484_005300, L484_005339,
L484_005353, L484_005369, L484_005404, L484_005410, L484_005419, L484_005437, L484_005443, L484_005476, L484_005478, L484_005479, L484_005482, L484_005503, L484_005519, L484_005522, L484_005560, L484_005566, L484_005572, L484_005587, L484_005593, L484_005603, L484_005624, L484_005644, L484_005651, L484_005672, L484_005690,
L484_005695, L484_005697, L484_005720, L484_005728, L484_005734, L484_005739, L484_005744, L484_005755, L484_005756, L484_005777, L484_005804, L484_005815, L484_005832, L484_005856, L484_005898, L484_005901, L484_005982, L484_006017, L484_006018, L484_006031, L484_006044, L484_006052, L484_006080, L484_006081, L484_006096,
L484_006121, L484_006170, L484_006186, L484_006198, L484_006227, L484_006234, L484_006244, L484_006258, L484_006267, L484_006300, L484_006317, L484_006341, L484_006356, L484_006372, L484_006375, L484_006390, L484_006391, L484_006404, L484_006414, L484_006433, L484_006446, L484_006458, L484_006493, L484_006559, L484_006579,
L484_006584, L484_006598, L484_006604, L484_006616, L484_006629, L484_006635, L484_006636, L484_006645, L484_006671, L484_006711, L484_006726, L484_006746, L484_006748, L484_006769, L484_006796, L484_006799, L484_006807, L484_006823, L484_006827, L484_006850, L484_006861, L484_006862, L484_006930, L484_006931, L484_006963,
L484_006967, L484_007000, L484_007007, L484_007015, L484_007029, L484_007034, L484_007052, L484_007054, L484_007059, L484_007073, L484_007085, L484_007090, L484_007096, L484_007121, L484_007126, L484_007128, L484_007130, L484_007157, L484_007172, L484_007181, L484_007182, L484_007192, L484_007193, L484_007206, L484_007215,
L484_007217, L484_007218, L484_007221, L484_007230, L484_007253, L484_007265, L484_007294, L484_007295, L484_007313, L484_007335, L484_007368, L484_007377, L484_007383, L484_007394, L484_007407, L484_007416, L484_007439, L484_007459, L484_007474, L484_007490, L484_007494, L484_007495, L484_007515, L484_007529, L484_007550,
L484_007564, L484_007566, L484_007571, L484_007593, L484_007610, L484_007641, L484_007648, L484_007664, L484_007670, L484_007674, L484_007687, L484_007694, L484_007698, L484_007699, L484_007706, L484_007717, L484_007761, L484_007768, L484_007769, L484_007770, L484_007795, L484_007808, L484_007812, L484_007846, L484_007873,
L484_007874, L484_007889, L484_007894, L484_007905, L484_007911, L484_007924, L484_007933, L484_007946, L484_007951, L484_007987, L484_007997, L484_008023, L484_008025, L484_008039, L484_008042, L484_008056, L484_008069, L484_008098, L484_008100, L484_008108, L484_008113, L484_008127, L484_008143, L484_008160, L484_008191,
L484_008213, L484_008230, L484_008233, L484_008240, L484_008249, L484_008256, L484_008259, L484_008260, L484_008262, L484_008264, L484_008265, L484_008287, L484_008288, L484_008289, L484_008291, L484_008299, L484_008306, L484_008315, L484_008317, L484_008348, L484_008351, L484_008364, L484_008368, L484_008393, L484_008400,
L484_008401, L484_008403, L484_008408, L484_008422, L484_008448, L484_008463, L484_008464, L484_008467, L484_008475, L484_008502, L484_008504, L484_008528, L484_008551, L484_008569, L484_008592, L484_008654, L484_008668, L484_008710, L484_008720, L484_008729, L484_008739, L484_008753, L484_008758, L484_008786, L484_008817,
L484_008839, L484_008841, L484_008892, L484_008903, L484_008961, L484_008984, L484_009006, L484_009013, L484_009021, L484_009044, L484_009045, L484_009049, L484_009065, L484_009077, L484_009083, L484_009103, L484_009131, L484_009162, L484_009170, L484_009178, L484_009182, L484_009185, L484_009188, L484_009191, L484_009193,
L484_009202, L484_009222, L484_009246, L484_009250, L484_009264, L484_009265, L484_009279, L484_009280, L484_009313, L484_009335, L484_009336, L484_009337, L484_009338, L484_009358, L484_009393, L484_009395, L484_009402, L484_009407, L484_009413, L484_009430, L484_009444, L484_009456, L484_009462, L484_009465, L484_009469,
L484_009479, L484_009501, L484_009509, L484_009549, L484_009553, L484_009580, L484_009596, L484_009621, L484_009622, L484_009635, L484_009658, L484_009666, L484_009676, L484_009700, L484_009725, L484_009731, L484_009732, L484_009752, L484_009804, L484_009817, L484_009827, L484_009831, L484_009870, L484_009888, L484_009893,
L484_009927, L484_009952, L484_010011, L484_010036, L484_010038, L484_010039, L484_010063, L484_010072, L484_010077, L484_010092, L484_010096, L484_010145, L484_010172, L484_010223, L484_010246, L484_010264, L484_010271, L484_010285, L484_010296, L484_010303, L484_010313, L484_010318, L484_010320, L484_010349, L484_010352,
L484_010354, L484_010383, L484_010389, L484_010407, L484_010437, L484_010440, L484_010476, L484_010482, L484_010483, L484_010514, L484_010518, L484_010528, L484_010533, L484_010551, L484_010552, L484_010569, L484_010579, L484_010587, L484_010610, L484_010616, L484_010618, L484_010631, L484_010650, L484_010654, L484_010673,
L484_010718, L484_010728, L484_010730, L484_010747, L484_010756, L484_010760, L484_010763, L484_010773, L484_010793, L484_010800, L484_010803, L484_010804, L484_010821, L484_010835, L484_010859, L484_010891, L484_010897, L484_010898, L484_010913, L484_010916, L484_010923, L484_010963, L484_010968, L484_010974, L484_010978,
L484_011003, L484_011005, L484_011012, L484_011024, L484_011032, L484_011035, L484_011040, L484_011042, L484_011075, L484_011083, L484_011095, L484_011096, L484_011122, L484_011159, L484_011163, L484_011166, L484_011167, L484_011170, L484_011172, L484_011181, L484_011230, L484_011265, L484_011266, L484_011270, L484_011292,
L484_011311, L484_011317, L484_011330, L484_011332, L484_011335, L484_011343, L484_011344, L484_011345, L484_011373, L484_011418, L484_011421, L484_011435, L484_011442, L484_011451, L484_011473, L484_011504, L484_011506, L484_011510, L484_011513, L484_011530, L484_011564, L484_011565, L484_011567, L484_011568, L484_011570,
L484_011575, L484_011591, L484_011604, L484_011606, L484_011623, L484_011640, L484_011667, L484_011687, L484_011701, L484_011731, L484_011735, L484_011748, L484_011749, L484_011769, L484_011781, L484_011782, L484_011806, L484_011827, L484_011842, L484_011844, L484_011861, L484_011884, L484_011910, L484_011915, L484_011933,
L484_011957, L484_012005, L484_012011, L484_012028, L484_012032, L484_012071, L484_012081, L484_012112, L484_012131, L484_012134, L484_012147, L484_012150, L484_012159, L484_012175, L484_012195, L484_012228, L484_012232, L484_012250, L484_012251, L484_012270, L484_012274, L484_012329, L484_012346, L484_012368, L484_012382,
L484_012402, L484_012419, L484_012423, L484_012442, L484_012450, L484_012461, L484_012463, L484_012502, L484_012507, L484_012523, L484_012529, L484_012537, L484_012565, L484_012642, L484_012652, L484_012653, L484_012660, L484_012687, L484_012699, L484_012702, L484_012747, L484_012759, L484_012768, L484_012780, L484_012793,
L484_012822, L484_012824, L484_012838, L484_012840, L484_012861, L484_012862, L484_012898, L484_012902, L484_012916, L484_012917, L484_012926, L484_012933, L484_012987, L484_012993, L484_012998, L484_013019, L484_013049, L484_013075, L484_013087, L484_013114, L484_013132, L484_013137, L484_013139, L484_013151, L484_013155,
L484_013177, L484_013210, L484_013211, L484_013213, L484_013218, L484_013232, L484_013241, L484_013249, L484_013262, L484_013269, L484_013276, L484_013287, L484_013312, L484_013348, L484_013349, L484_013351, L484_013367, L484_013369, L484_013394, L484_013397, L484_013421, L484_013428, L484_013431, L484_013433, L484_013435,
L484_013464, L484_013466, L484_013467, L484_013489, L484_013493, L484_013501, L484_013508, L484_013522, L484_013543, L484_013553, L484_013555, L484_013560, L484_013561, L484_013565, L484_013584, L484_013592, L484_013595, L484_013650, L484_013666, L484_013688, L484_013706, L484_013718, L484_013760, L484_013761, L484_013776,
L484_013785, L484_013823, L484_013831, L484_013840, L484_013841, L484_013843, L484_013853, L484_013863, L484_013873, L484_013879, L484_013881, L484_013888, L484_013894, L484_013940, L484_013976, L484_013980, L484_013994, L484_014015, L484_014030, L484_014049, L484_014058, L484_014064, L484_014081, L484_014084, L484_014096,
L484_014105, L484_014106, L484_014118, L484_014119, L484_014124, L484_014126, L484_014127, L484_014135, L484_014145, L484_014207, L484_014211, L484_014249, L484_014250, L484_014269, L484_014272, L484_014281, L484_014286, L484_014292, L484_014323, L484_014329, L484_014332, L484_014339, L484_014344, L484_014377, L484_014380,
L484_014387, L484_014396, L484_014418, L484_014429, L484_014435, L484_014439, L484_014441, L484_014446, L484_014447, L484_014448, L484_014477, L484_014513, L484_014516, L484_014519, L484_014526, L484_014538, L484_014554, L484_014569, L484_014574, L484_014589, L484_014602, L484_014613, L484_014619, L484_014646, L484_014647,
L484_014648, L484_014650, L484_014669, L484_014680, L484_014685, L484_014694, L484_014763, L484_014775, L484_014792, L484_014806, L484_014816, L484_014820, L484_014821, L484_014846, L484_014865, L484_014880, L484_014896, L484_014898, L484_014914, L484_014916, L484_014943, L484_014982, L484_015003, L484_015004, L484_015011,
L484_015048, L484_015050, L484_015059, L484_015061, L484_015066, L484_015068, L484_015079, L484_015083, L484_015084, L484_015091, L484_015115, L484_015128, L484_015144, L484_015154, L484_015159, L484_015163, L484_015164, L484_015179, L484_015182, L484_015218, L484_015243, L484_015256, L484_015267, L484_015283, L484_015309,
L484_015320, L484_015351, L484_015376, L484_015382, L484_015398, L484_015420, L484_015424, L484_015425, L484_015428, L484_015429, L484_015451, L484_015498, L484_015500, L484_015515, L484_015520, L484_015555, L484_015559, L484_015560, L484_015621, L484_015641, L484_015669, L484_015690, L484_015697, L484_015698, L484_015700,
L484_015701, L484_015702, L484_015715, L484_015716, L484_015725, L484_015737, L484_015748, L484_015769, L484_015785, L484_015792, L484_015804, L484_015817, L484_015824, L484_015850, L484_015864, L484_015868, L484_015898, L484_015919, L484_015920, L484_015925, L484_015926, L484_015929, L484_015951, L484_015966, L484_015976,
L484_015978, L484_015979, L484_015987, L484_015996, L484_016013, L484_016014, L484_016034, L484_016053, L484_016059, L484_016070, L484_016078, L484_016090, L484_016100, L484_016110, L484_016151, L484_016162, L484_016165, L484_016171, L484_016191, L484_016193, L484_016194, L484_016215, L484_016216, L484_016220, L484_016238,
L484_016271, L484_016278, L484_016293, L484_016306, L484_016309, L484_016311, L484_016316, L484_016325, L484_016332, L484_016338, L484_016381, L484_016394, L484_016425, L484_016430, L484_016437, L484_016439, L484_016441, L484_016454, L484_016455, L484_016463, L484_016465, L484_016467, L484_016476, L484_016477, L484_016493,
L484_016497, L484_016506, L484_016510, L484_016515, L484_016527, L484_016554, L484_016601, L484_016604, L484_016605, L484_016614, L484_016638, L484_016701, L484_016728, L484_016788, L484_016790, L484_016802, L484_016834, L484_016836, L484_016837, L484_016840, L484_016843, L484_016854, L484_016861, L484_016905, L484_016907,
L484_016911, L484_016917, L484_016945, L484_016952, L484_016972, L484_016973, L484_016995, L484_017002, L484_017003, L484_017021, L484_017025, L484_017064, L484_017080, L484_017101, L484_017102, L484_017105, L484_017106, L484_017121, L484_017122, L484_017135, L484_017146, L484_017156, L484_017168, L484_017182, L484_017204,
L484_017212, L484_017230, L484_017242, L484_017244, L484_017256, L484_017283, L484_017286, L484_017315, L484_017316, L484_017330, L484_017347, L484_017353, L484_017405, L484_017458, L484_017480, L484_017481, L484_017502, L484_017505, L484_017517, L484_017551, L484_017553, L484_017561, L484_017581, L484_017605, L484_017606,
L484_017689, L484_017715, L484_017739, L484_017756, L484_017762, L484_017763, L484_017789, L484_017797, L484_017810, L484_017815, L484_017828, L484_017835, L484_017840, L484_017841, L484_017860, L484_017877, L484_017878, L484_017887, L484_017892, L484_017928, L484_017947, L484_017948, L484_017962, L484_017972, L484_018005,
L484_018025, L484_018033, L484_018034, L484_018048, L484_018091, L484_018092, L484_018101, L484_018110, L484_018129, L484_018130, L484_018147, L484_018174, L484_018212, L484_018219, L484_018234, L484_018240, L484_018266, L484_018277, L484_018297, L484_018343, L484_018396, L484_018398, L484_018419, L484_018433, L484_018447,
L484_018468, L484_018472, L484_018480, L484_018516, L484_018540, L484_018547, L484_018559, L484_018567, L484_018574, L484_018585, L484_018605, L484_018631, L484_018640, L484_018670, L484_018673, L484_018694, L484_018730, L484_018765, L484_018766, L484_018829, L484_018852, L484_018863, L484_018921, L484_018925, L484_018927,
L484_018958, L484_018980, L484_018996, L484_019013, L484_019015, L484_019091, L484_019116, L484_019125, L484_019144, L484_019196, L484_019198, L484_019244, L484_019245, L484_019248, L484_019250, L484_019253, L484_019290, L484_019297, L484_019299, L484_019300, L484_019304, L484_019305, L484_019312, L484_019317, L484_019324,
L484_019351, L484_019389, L484_019407, L484_019411, L484_019449, L484_019489, L484_019526, L484_019527, L484_019543, L484_019574, L484_019587, L484_019588, L484_019604, L484_019605, L484_019608, L484_019625, L484_019641, L484_019649, L484_019689, L484_019705, L484_019742, L484_019768, L484_019779, L484_019798, L484_019808,
L484_019822, L484_019827, L484_019831, L484_019844, L484_019854, L484_019865, L484_019869, L484_019876, L484_019900, L484_019907, L484_019956, L484_019972, L484_019992, L484_020006, L484_020009, L484_020013, L484_020050, L484_020072, L484_020108, L484_020121, L484_020123, L484_020125, L484_020142, L484_020171, L484_020172,
L484_020178, L484_020179, L484_020181, L484_020185, L484_020189, L484_020193, L484_020222, L484_020223, L484_020230, L484_020232, L484_020264, L484_020278, L484_020293, L484_020301, L484_020346, L484_020374, L484_020390, L484_020410, L484_020424, L484_020425, L484_020431, L484_020438, L484_020449, L484_020465, L484_020469,
L484_020470, L484_020475, L484_020480, L484_020502, L484_020512, L484_020532, L484_020549, L484_020587, L484_020599, L484_020604, L484_020629, L484_020630, L484_020649, L484_020658, L484_020659, L484_020661, L484_020672, L484_020673, L484_020698, L484_020700, L484_020729, L484_020733, L484_020812, L484_020813, L484_020832,
L484_020852, L484_020886, L484_020899, L484_020903, L484_020941, L484_020945, L484_020954, L484_020971, L484_020974, L484_020993, L484_021010, L484_021020, L484_021052, L484_021068, L484_021069, L484_021076, L484_021110, L484_021111, L484_021124, L484_021127, L484_021145, L484_021173, L484_021195, L484_021201, L484_021206,
L484_021215, L484_021231, L484_021240, L484_021243, L484_021245, L484_021249, L484_021254, L484_021257, L484_021280, L484_021284, L484_021292, L484_021303, L484_021306, L484_021330, L484_021338, L484_021348, L484_021351, L484_021357, L484_021368, L484_021369, L484_021371, L484_021392, L484_021399, L484_021428, L484_021429,
L484_021434, L484_021473, L484_021482, L484_021490, L484_021496, L484_021502, L484_021532, L484_021579, L484_021589, L484_021590, L484_021626, L484_021632, L484_021641, L484_021642, L484_021646, L484_021669, L484_021708, L484_021720, L484_021742, L484_021751, L484_021759, L484_021782, L484_021807, L484_021809, L484_021825,
L484_021871, L484_021930, L484_021947, L484_021955, L484_021966, L484_021967, L484_021968, L484_021981, L484_022004, L484_022021, L484_022029, L484_022037, L484_022062, L484_022073, L484_022081, L484_022110, L484_022144, L484_022145, L484_022204, L484_022221, L484_022237, L484_022238, L484_022247, L484_022268, L484_022282,
L484_022288, L484_022295, L484_022297, L484_022300, L484_022301, L484_022318, L484_022319, L484_022322, L484_022324, L484_022343, L484_022379, L484_022393, L484_022402, L484_022439, L484_022446, L484_022465, L484_022469, L484_022472, L484_022475, L484_022485, L484_022490, L484_022502, L484_022536, L484_022560, L484_022585,
L484_022622, L484_022641, L484_022661, L484_022668, L484_022674, L484_022678, L484_022683, L484_022689, L484_022691, L484_022693, L484_022697, L484_022699, L484_022700, L484_022709, L484_022721, L484_022724, L484_022731, L484_022746, L484_022747, L484_022750, L484_022753, L484_022754, L484_022757, L484_022763, L484_022764,
L484_022784, L484_022803, L484_022805, L484_022809, L484_022817, L484_022828, L484_022829, L484_022834, L484_022860, L484_022864, L484_022892, L484_022919, L484_022958, L484_022971, L484_022972, L484_022984, L484_023044, L484_023081, L484_023082, L484_023088, L484_023090, L484_023103, L484_023120, L484_023125, L484_023201,
L484_023202, L484_023206, L484_023208, L484_023218, L484_023221, L484_023226, L484_023250, L484_023265, L484_023268, L484_023269, L484_023270, L484_023271, L484_023280, L484_023359, L484_023377, L484_023384, L484_023392, L484_023423, L484_023476, L484_023483, L484_023499, L484_023505, L484_023524, L484_023537, L484_023545,
L484_023546, L484_023555, L484_023578, L484_023579, L484_023593, L484_023634, L484_023687, L484_023703, L484_023740, L484_023753, L484_023760, L484_023772, L484_023781, L484_023786, L484_023791, L484_023796, L484_023801, L484_023811, L484_023817, L484_023828, L484_023866, L484_023868, L484_023869, L484_023898, L484_023915,
L484_023919, L484_023923, L484_023924, L484_023925, L484_023929, L484_023932, L484_023965, L484_023988, L484_024009, L484_024020, L484_024044, L484_024086, L484_024097, L484_024143, L484_024150, L484_024155, L484_024171, L484_024183, L484_024185, L484_024217, L484_024257, L484_024271, L484_024302, L484_024327, L484_024381,
L484_024420, L484_024422, L484_024431, L484_024432, L484_024450, L484_024469, L484_024475, L484_024479, L484_024484, L484_024492, L484_024548, L484_024561, L484_024563, L484_024571, L484_024573, L484_024604, L484_024625, L484_024644, L484_024673, L484_024678, L484_024679, L484_024680, L484_024702, L484_024709, L484_024721,
L484_024746, L484_024772, L484_024790, L484_024800, L484_024804, L484_024807, L484_024810, L484_024815, L484_024834, L484_024842, L484_024856, L484_024858, L484_024893, L484_024896, L484_024905, L484_024908, L484_024910, L484_024911, L484_024914, L484_024938, L484_024940, L484_024945, L484_025007, L484_025013, L484_025030,
L484_025033, L484_025034, L484_025040, L484_025047, L484_025106, L484_025137, L484_025144, L484_025150, L484_025153, L484_025156, L484_025159, L484_025174, L484_025175, L484_025189, L484_025207, L484_025225, L484_025234, L484_025238, L484_025278, L484_025283, L484_025286, L484_025289, L484_025304, L484_025329, L484_025370,
L484_025418, L484_025425, L484_025450, L484_025452, L484_025473, L484_025477, L484_025506, L484_025512, L484_025525, L484_025534, L484_025555, L484_025557, L484_025585, L484_025586, L484_025597, L484_025638, L484_025640, L484_025650, L484_025658, L484_025668, L484_025671, L484_025676, L484_025684, L484_025685, L484_025695,
L484_025696, L484_025717, L484_025730, L484_025740, L484_025741, L484_025748, L484_025771, L484_025782, L484_025831, L484_025852, L484_025853, L484_025863, L484_025865, L484_025869, L484_025893, L484_025899, L484_025938, L484_025942, L484_025951, L484_025972, L484_025973, L484_025985, L484_026015, L484_026026, L484_026036,
L484_026049, L484_026050, L484_026058, L484_026060, L484_026062, L484_026066, L484_026074, L484_026085, L484_026099, L484_026105, L484_026126, L484_026134, L484_026136, L484_026161, L484_026171, L484_026183, L484_026191, L484_026192, L484_026195, L484_026200, L484_026201, L484_026212, L484_026238, L484_026252, L484_026274,
L484_026301, L484_026303, L484_026320, L484_026325, L484_026365, L484_026382, L484_026383, L484_026409, L484_026416, L484_026419, L484_026423, L484_026437, L484_026465, L484_026481, L484_026517, L484_026526, L484_026574, L484_026575, L484_026578, L484_026588, L484_026605, L484_026609, L484_026613, L484_026626, L484_026627,
L484_026628, L484_026647, L484_026651, L484_026674, L484_026687, L484_026690, L484_026699, L484_026707, L484_026710, L484_026712, L484_026722, L484_026734, L484_026736, L484_026737, L484_026751, L484_026763, L484_026765, L484_026777, L484_026782, L484_026787, L484_026792, L484_026802, L484_026804, L484_026820, L484_026850,
L484_026858, L484_026879, L484_026887, L484_026888, L484_026891, L484_026905, L484_026908, L484_026911, L484_026939, L484_026941, L484_026943, L484_026953, L484_026978, L484_027000, L484_027017, L484_027019, L484_027022, L484_027043, L484_027044, L484_027050, L484_027070, L484_027071, L484_027077, L484_027091, L484_027093,
L484_027097, L484_027106, L484_027112, L484_027115, L484_027125, L484_027139, L484_027164, L484_027165, L484_027168, L484_027176, L484_027186, L484_027187, L484_027213, L484_027221, L484_027223, L484_027245, L484_027284, L484_027298, L484_027301, L484_027302, L484_027303, L484_027310, L484_027363, L484_027388, L484_027393,
L484_027414, L484_027440, L484_027463, L484_027465, L484_027471, L484_027477, L484_027479, L484_027493, L484_027496, L484_027500, L484_027503, L484_027519, L484_027520, L484_027523, L484_027526, L484_027534, L484_027544, L484_027564, L484_027579, L484_027580, L484_027583, L484_027598, L484_027610, L484_027618, L484_027635,
L484_027652, L484_027659, L484_027667, L484_027670, L484_027695, L484_027702, L484_027718, L484_027740, L484_027741, L484_027749, L484_027764, L484_027777, L484_027780, L484_027798, L484_027812, L484_027849, L484_027855, L484_027856, L484_027893, L484_027948, L484_027952, L484_027958, L484_027974, L484_027976, L484_027993,
L484_028019, L484_028026, L484_028027, L484_028056, L484_028072, L484_028083, L484_028085, L484_028095, Mitochondrial, OTU, Probable, Ras-related, Retrovirus-related

Regulon: L484_000238 targets
